Purine nucleoside salvage in Salinispora tropica CNB-440

Class: Purine metabolism. Proteins placed by automatic annotation (unreviewed entries).

Member: purine-nucleoside phosphorylase (EC 2.4.2.1). Genes: Strop_0986 (A4X3L1), Strop_1035 (A4X3Q9)
  a purine D-ribonucleoside + phosphate = a purine nucleobase + alpha-D-ribose 1-phosphate [RHEA:19805]
